Organism: Alteraurantiacibacter aestuarii. Proteins placed by automatic annotation (unreviewed entries).

Sub-pathway: dUMP from dCTP (dUTP route)
Step 1 of 2: dCTP deaminase (EC 3.5.4.13). Genes: dcd (GRI32_00495, A0A844ZJ93)
  dCTP + H2O + H(+) = dUTP + NH4(+) [RHEA:22680]
Step 2 of 2: dUTP diphosphatase (EC 3.6.1.23). Genes: dut (GRI32_10285, A0A844ZMY4)
  dUTP + H2O = dUMP + diphosphate + H(+) [RHEA:10248]

Pathway: dUMP biosynthesis (pyrimidine metabolism) in Alteraurantiacibacter aestuarii.
